# Histidine metabolism - Gordonia hongkongensis
KEGG pathway ghn00340
Organism: Gordonia hongkongensis (Prokaryotes > Bacteria > Actinomycetota > Gordonia)
Genes are placed on KEGG's reference pathway by orthology. The organism may not use every step.
Class: Metabolism > Amino acid metabolism

Histidine biosynthesis, PRPP => histidine (module M00026, complete in this genome):
Step 1: 5-Phospho-alpha-D-ribose 1-diphosphate <=> 1-(5-Phospho-D-ribosyl)-ATP. 1-(5-Phospho-D-ribosyl)-ATP + Diphosphate <=> ATP + 5-Phospho-alpha-D-ribose 1-diphosphate (R01071, EC 2.4.2.17). Catalysed by ATP phosphoribosyltransferase: hisG (MVF96_12010).
Step 2: 1-(5-Phospho-D-ribosyl)-ATP => Phosphoribosyl-AMP. 1-(5-Phospho-D-ribosyl)-ATP + H2O <=> Phosphoribosyl-AMP + Diphosphate (R04035, EC 3.6.1.31). Catalysed by phosphoribosyl-ATP pyrophosphohydrolase: MVF96_12005.
Step 3: Phosphoribosyl-AMP => 5-(5-Phospho-D-ribosylaminoformimino)-1-(5-phosphoribosyl)-imidazole-4-carboxamide. Phosphoribosyl-AMP + H2O <=> 5-(5-Phospho-D-ribosylaminoformimino)-1-(5-phosphoribosyl)-imidazole-4-carboxamide (R04037, EC 3.5.4.19). Catalysed by phosphoribosyl-AMP cyclohydrolase: hisI (MVF96_14625).
Step 4: 5-(5-Phospho-D-ribosylaminoformimino)-1-(5-phosphoribosyl)-imidazole-4-carboxamide <=> N-(5'-Phospho-D-1'-ribulosylformimino)-5-amino-1-(5''-phospho-D-ribosyl)-4-imidazolecarboxamide (R04640, EC 5.3.1.16). Catalysed by phosphoribosyl isomerase A: priA (MVF96_14640).
Step 5: N-(5'-Phospho-D-1'-ribulosylformimino)-5-amino-1-(5''-phospho-D-ribosyl)-4-imidazolecarboxamide => D-erythro-1-(Imidazol-4-yl)glycerol 3-phosphate. N-(5'-Phospho-D-1'-ribulosylformimino)-5-amino-1-(5''-phospho-D-ribosyl)-4-imidazolecarboxamide + L-Glutamine <=> D-erythro-1-(Imidazol-4-yl)glycerol 3-phosphate + 1-(5'-Phosphoribosyl)-5-amino-4-imidazolecarboxamide + L-Glutamate (R04558, EC 4.3.2.10). Catalysed by imidazole glycerol-phosphate synthase subunit HisF: hisF (MVF96_14630); imidazole glycerol-phosphate synthase subunit HisH: hisH (MVF96_14650).
Step 6: D-erythro-1-(Imidazol-4-yl)glycerol 3-phosphate => 3-(Imidazol-4-yl)-2-oxopropyl phosphate. D-erythro-1-(Imidazol-4-yl)glycerol 3-phosphate <=> 3-(Imidazol-4-yl)-2-oxopropyl phosphate + H2O (R03457, EC 4.2.1.19). Catalysed by imidazoleglycerol-phosphate dehydratase: hisB (MVF96_14655).
Step 7: 3-(Imidazol-4-yl)-2-oxopropyl phosphate <=> L-Histidinol phosphate. L-Histidinol phosphate + 2-Oxoglutarate <=> 3-(Imidazol-4-yl)-2-oxopropyl phosphate + L-Glutamate (R03243, EC 2.6.1.9). Catalysed by histidinol-phosphate aminotransferase: hisC (MVF96_01880), MVF96_11730, MVF96_14660, cobC (MVF96_15335).
Step 8: L-Histidinol phosphate => L-Histidinol. L-Histidinol phosphate + H2O <=> L-Histidinol + Orthophosphate (R03013, EC 3.1.3.15). Catalysed by histidinol-phosphatase: hisN (MVF96_17195).
Step 9: L-Histidinol => L-Histidinal. L-Histidinol + NAD+ <=> L-Histidinal + NADH + H+ (R03012, EC 1.1.1.23). Catalysed by histidinol dehydrogenase: hisD (MVF96_14665).
Step 10: L-Histidinal => L-Histidine. L-Histidinal + H2O + NAD+ <=> L-Histidine + NADH + H+ (R01163, EC 1.1.1.23). Catalysed by histidinol dehydrogenase: hisD.

Further reactions:
- L-Histidine => Hercynine. L-Histidine + 3 S-Adenosyl-L-methionine + H+ <=> Hercynine + 3 S-Adenosyl-L-homocysteine (R01169, EC 2.1.1.44). Catalysed by L-histidine Nalpha-methyltransferase: egtD (MVF96_03025).
- S-(Hercyn-2-yl)-L-cysteine S-oxide => Ergothioneine. S-(Hercyn-2-yl)-L-cysteine S-oxide + Reduced acceptor <=> Ergothioneine + Pyruvate + Ammonia + Acceptor (R11023, EC 4.4.1.36). Catalysed by hercynylcysteine S-oxide lyase: MVF96_23695.
- Imidazole-4-acetaldehyde => Imidazole-4-acetate. Imidazole-4-acetaldehyde + NAD+ + H2O <=> Imidazole-4-acetate + NADH + H+ (R04065, EC 1.2.1.3). Catalysed by aldehyde dehydrogenase (NAD+): MVF96_04450, MVF96_07810, MVF96_18760, MVF96_20635.

Modules complete in this genome:
- Histidine biosynthesis, PRPP => histidine (M00026)
